# Glycolysis / Gluconeogenesis - Neisseria weixii
KEGG pathway nwx00010
Organism: Neisseria weixii (Prokaryotes > Bacteria > Betaproteobacteria > Neisseria)
The steps and any description are KEGG's general ones. This genome's genes are matched to them by orthology.
Class: Metabolism > Carbohydrate metabolism

[Pyruvate oxidation, pyruvate => acetyl-CoA (module M00307, complete in this genome)]
1) Pyruvate + Thiamin diphosphate => 2-(alpha-Hydroxyethyl)thiamine diphosphate. Pyruvate + Thiamin diphosphate <=> 2-(alpha-Hydroxyethyl)thiamine diphosphate + CO2 (R00014, EC 1.2.4.1). Catalysed by pyruvate dehydrogenase E1 component: aceE (CGZ65_06530).
2) 2-(alpha-Hydroxyethyl)thiamine diphosphate + Enzyme N6-(lipoyl)lysine <=> [Dihydrolipoyllysine-residue acetyltransferase] S-acetyldihydrolipoyllysine + Thiamin diphosphate (R03270, EC 1.2.4.1). Catalysed by pyruvate dehydrogenase E1 component: aceE.
3) [Dihydrolipoyllysine-residue acetyltransferase] S-acetyldihydrolipoyllysine <=> Acetyl-CoA + Enzyme N6-(dihydrolipoyl)lysine. Acetyl-CoA + Enzyme N6-(dihydrolipoyl)lysine <=> CoA + [Dihydrolipoyllysine-residue acetyltransferase] S-acetyldihydrolipoyllysine (R02569, EC 2.3.1.12). Catalysed by pyruvate dehydrogenase E2 component (dihydrolipoyllysine-residue acetyltransferase): aceF (CGZ65_06525).
Alternative to steps 1-3: Pyruvate => Acetyl-CoA. Pyruvate + CoA + NAD+ <=> Acetyl-CoA + CO2 + NADH + H+ (R00209, EC 1.2.1.104). Catalysed by pyruvate dehydrogenase E1 component: aceE; dihydrolipoyl dehydrogenase: CGZ65_06405, lpdA (CGZ65_08890); pyruvate dehydrogenase E2 component (dihydrolipoyllysine-residue acetyltransferase): aceF.
4) Enzyme N6-(dihydrolipoyl)lysine <=> Enzyme N6-(lipoyl)lysine. Enzyme N6-(dihydrolipoyl)lysine + NAD+ <=> Enzyme N6-(lipoyl)lysine + NADH + H+ (R07618, EC 1.8.1.4). Catalysed by dihydrolipoyl dehydrogenase: CGZ65_06405, lpdA.

[Glycolysis (Embden-Meyerhof pathway), glucose => pyruvate (module M00001, partly present)]
1) alpha-D-Glucose => alpha-D-Glucose 6-phosphate. ATP + alpha-D-Glucose <=> ADP + alpha-D-Glucose 6-phosphate (R01786, EC 2.7.1.2). Catalysed by glucokinase: CGZ65_09565.
2) alpha-D-Glucose 6-phosphate <=> D-Fructose 6-phosphate (R13199, EC 5.3.1.9). Catalysed by glucose-6-phosphate isomerase: CGZ65_00675.
3) D-Fructose 6-phosphate => D-Fructose 1,6-bisphosphate. Reaction R00756 or R05805. No gene is listed for this step.
4) D-Fructose 1,6-bisphosphate <=> Glycerone phosphate + D-Glyceraldehyde 3-phosphate (R01068, EC 4.1.2.13). Catalysed by fructose-bisphosphate aldolase, class II: CGZ65_11590.
5) Glycerone phosphate <=> D-Glyceraldehyde 3-phosphate. D-Glyceraldehyde 3-phosphate <=> Glycerone phosphate (R01015, EC 5.3.1.1). Catalysed by triosephosphate isomerase (TIM): CGZ65_01855.
6) D-Glyceraldehyde 3-phosphate <=> 3-Phospho-D-glyceroyl phosphate. D-Glyceraldehyde 3-phosphate + Orthophosphate + NAD+ <=> 3-Phospho-D-glyceroyl phosphate + NADH + H+ (R01061, EC 1.2.1.12). Catalysed by glyceraldehyde 3-phosphate dehydrogenase (phosphorylating): gap (CGZ65_11900).
7) 3-Phospho-D-glyceroyl phosphate <=> 3-Phospho-D-glycerate. Reaction R01512. No gene is listed for this step.
8) 3-Phospho-D-glycerate <=> 2-Phospho-D-glycerate. 2-Phospho-D-glycerate <=> 3-Phospho-D-glycerate (R01518, EC 5.4.2.11). Catalysed by 2,3-bisphosphoglycerate-dependent phosphoglycerate mutase: CGZ65_12230.
9) 2-Phospho-D-glycerate <=> Phosphoenolpyruvate. 2-Phospho-D-glycerate <=> Phosphoenolpyruvate + H2O (R00658, EC 4.2.1.11). Catalysed by enolase 1/2/3: CGZ65_06860.
10) Phosphoenolpyruvate => Pyruvate. Reaction R00200. No gene is listed for this step.

[Further reactions]
D-Fructose 1,6-bisphosphate => D-Fructose 6-phosphate. D-Fructose 1,6-bisphosphate + H2O <=> D-Fructose 6-phosphate + Orthophosphate (R00762, EC 3.1.3.11). Catalysed by fructose-1,6-bisphosphatase I: CGZ65_04295.
alpha-D-Glucose <=> beta-D-Glucose (R01602, EC 5.1.3.3). Catalysed by aldose 1-epimerase: CGZ65_03905.
beta-D-Glucose => beta-D-Glucose 6-phosphate. ATP + beta-D-Glucose <=> ADP + beta-D-Glucose 6-phosphate (R01600, EC 2.7.1.2). Catalysed by glucokinase: CGZ65_09565.
alpha-D-Glucose 6-phosphate <=> beta-D-Glucose 6-phosphate (R02739, EC 5.3.1.9). Catalysed by glucose-6-phosphate isomerase: CGZ65_00675.
alpha-D-Glucose 6-phosphate <=> beta-D-Fructose 6-phosphate (R02740, EC 5.3.1.9). Catalysed by glucose-6-phosphate isomerase: CGZ65_00675.
Pyruvate <=> Phosphoenolpyruvate. ATP + Pyruvate + H2O <=> AMP + Phosphoenolpyruvate + Orthophosphate (R00199, EC 2.7.9.2). Catalysed by pyruvate, water dikinase: CGZ65_09710.
Acetaldehyde <=> Acetate. Acetaldehyde + NAD+ + H2O <=> Acetate + NADH + H+ (R00710, EC 1.2.1.3). Catalysed by aldehyde dehydrogenase (NAD+): CGZ65_08195.
Ethanol <=> Acetaldehyde. Ethanol + NAD+ <=> Acetaldehyde + NADH + H+ (R00754, EC 1.1.1.1). Catalysed by alcohol dehydrogenase, propanol-preferring: CGZ65_08190.
D-Glucose 1-phosphate <=> alpha-D-Glucose 6-phosphate (R00959, EC 5.4.2.2). Catalysed by phosphoglucomutase: CGZ65_03920.

[Modules complete in this genome]
Pyruvate oxidation, pyruvate => acetyl-CoA (M00307)
